Urea degradation in Bradyrhizobium amphicarpaeae

Class: Nitrogen metabolism. Proteins placed by automatic annotation (unreviewed entries).

Sub-pathway: CO(2) and NH(3) from urea (urease route)
Step 1 of 1: urease (EC 3.5.1.5). Genes: ureC (CIT40_27810, A0A2U8Q078), ureB (CIT40_27815, A0A2U8Q085), ureA (CIT40_27820, A0A2U8Q1W8)
  urea + 2 H2O + H(+) = hydrogencarbonate + 2 NH4(+) [RHEA:20557]
